Organism: Xylanimonas allomyrinae. Proteins placed by automatic annotation (unreviewed entries).

Sub-pathway: dimethylallyl diphosphate from (2E)-4-hydroxy-3-methylbutenyl diphosphate
Step 1 of 1: 4-hydroxy-3-methylbut-2-enyl diphosphate reductase (EC 1.17.7.4). Genes: ispH (ET495_00370, A0A4P6EJ14)
  isopentenyl diphosphate + 2 oxidized [2Fe-2S]-[ferredoxin] + H2O = (2E)-4-hydroxy-3-methylbut-2-enyl diphosphate + 2 reduced [2Fe-2S]-[ferredoxin] + 2 H(+) [RHEA:24488]
  dimethylallyl diphosphate + 2 oxidized [2Fe-2S]-[ferredoxin] + H2O = (2E)-4-hydroxy-3-methylbut-2-enyl diphosphate + 2 reduced [2Fe-2S]-[ferredoxin] + 2 H(+) [RHEA:24825]

Pathway: dimethylallyl diphosphate biosynthesis (isoprenoid biosynthesis) in Xylanimonas allomyrinae.
